Cell cycle organisation > DNA replication > elongation > single-stranded-DNA binding RPA complex > component RPA2
Phyllostachys edulis, MapMan bin assignment (PLAZA 5.0)

Identifier: 13.2.3.5.2
Parent bin: Cell cycle organisation > DNA replication > elongation > single-stranded-DNA binding RPA complex

Genes assigned to this bin (5):
PH02Gene28835 PH02Gene08972 PH02Gene02716 PH02Gene35289 PH02Gene16319
